Other glycan degradation - Paramicrobacterium chengjingii
KEGG pathway mchn00511
Organism: Paramicrobacterium chengjingii (Prokaryotes > Bacteria > Actinomycetota > Paramicrobacterium)
Genes are placed on KEGG's reference pathway by orthology. The organism may not use every step.
Class: Metabolism > Glycan biosynthesis and metabolism

## Genes
  HCR76_13870: DUF4981 domain-containing protein [K01190; EC 3.2.1.23]
  HCR76_02650: beta-N-acetylhexosaminidase [K12373; EC 3.2.1.52]
  HCR76_04195: beta-N-acetylhexosaminidase [K12373; EC 3.2.1.52]
  HCR76_12120: family 20 glycosylhydrolase [K12373; EC 3.2.1.52]
  HCR76_04980: alpha-mannosidase [K01191; EC 3.2.1.24]
  HCR76_12150: alpha-mannosidase [K01191; EC 3.2.1.24]
